Pyruvate oxidation in Thermovibrio ammonificans HB-1

Genome GCF_000185805.1 (Aquificota); 4 of 10 orthologous groups present.

- PorA, Pyruvate:ferredoxin oxidoreductase or related 2-oxoacid:ferredoxin oxidoreductase, alpha subunit (COG0674; EC 1.2.7.1): THEAM_RS06950 (WP_013538127.1, 540 aa), THEAM_RS07035 (WP_013538142.1, 402 aa), THEAM_RS07125 (WP_013538160.1, 383 aa)
  2 oxidized [2Fe-2S]-[ferredoxin] + pyruvate + CoA = 2 reduced [2Fe-2S]-[ferredoxin] + acetyl-CoA + CO2 + H(+)
- PorB, Pyruvate:ferredoxin oxidoreductase or related 2-oxoacid:ferredoxin oxidoreductase, beta subunit (COG1013; EC 1.2.7.1): THEAM_RS06955 (WP_013538128.1, 267 aa), THEAM_RS07030 (WP_013538141.1, 326 aa), THEAM_RS07130 (WP_013538161.1, 285 aa)
  2 oxidized [2Fe-2S]-[ferredoxin] + pyruvate + CoA = 2 reduced [2Fe-2S]-[ferredoxin] + acetyl-CoA + CO2 + H(+)
- PorG, Pyruvate:ferredoxin oxidoreductase or related 2-oxoacid:ferredoxin oxidoreductase, gamma subunit (COG1014; EC 1.2.7.1): THEAM_RS06950 (WP_013538127.1, 540 aa), THEAM_RS07045 (WP_013538144.1, 188 aa), THEAM_RS07135 (WP_013538162.1, 208 aa)
  2 oxidized [2Fe-2S]-[ferredoxin] + pyruvate + CoA = 2 reduced [2Fe-2S]-[ferredoxin] + acetyl-CoA + CO2 + H(+)
- PorD, Pyruvate:ferredoxin oxidoreductase or related 2-oxoacid:ferredoxin oxidoreductase, delta subunit (COG1144; EC 1.2.7.1): THEAM_RS07040 (WP_013538143.1, 98 aa)
  2 oxidized [2Fe-2S]-[ferredoxin] + pyruvate + CoA = 2 reduced [2Fe-2S]-[ferredoxin] + acetyl-CoA + CO2 + H(+)
Not found in this genome: AcoB (COG0022), AceF (COG0508), AcoA (COG1071), PflD (COG1882), AceE (COG2609), PDC1 (COG3961)
